Receptor: PTPRJ
Organism: Callithrix jacchus

Ligands in cell-cell communication lists:
CDH1: listed by ConnectomeDB2025; inferred from the human pair; PMID 28926625
SDC2: listed by ConnectomeDB2025; inferred from the human pair; PMID 21813734
THBS1: listed by ConnectomeDB2025; inferred from the human pair; PMID 22308318